Reactions with no subsystem in Zymobacter palmae DSM 10491
Subsystem of EMBL GEMs Zymobacter palmae DSM 10491, a genome-scale metabolic model of Zymobacter palmae DSM 10491. It holds 7 reactions and 6 genes.

reaction | equation | compartment | EC | gene rule | PMID
GRXR: Glutaredoxin reductase | Glutaredoxin (oxidized) + 2 Reduced glutathione => Glutaredoxin (reduced) + Oxidized glutathione | cytosol | 1.8.4.2 | WP_027704328.1 or WP_027706065.1 | -
SCYSSL_1: SCYSSL | 2 Reduced glutathione + S-Sulfo-L-cysteine <=> L-Cysteine + Oxidized glutathione + H+ + Sulfite | cytosol | - | - | -
Growth: Biomass reaction | 0.000215957 10-Formyltetrahydrofolate + 0.497466 L-Alanine + 0.000215957 S-Adenosyl-L-methionine + 0.286451 L-Arginine + 0.233442 L-Asparagine + 0.233442 L-Aspartate + 52.4155 ATP + 0.00504062 Calcium + 0.00504062 Chloride + 0.000557809 CoA + 9.68419e-05 Co2+ + 0.129292 CTP + 0.000686609 Cu2+ + 0.0886878 L-Cysteine + 0.0253397 DATP + 0.0261638 DCTP + 0.0261638 DGTP + 0.0253397 DTTP + 0.000215957 FAD + 0.00650293 Fe2+ + 0.00756142 Fe3+ + 0.254849 L-Glutamine + 0.254849 L-Glutamate + 0.59329 Glycine + 0.208303 GTP + 47.0666 H2O + 0.0917461 L-Histidine + 0.281354 L-Isoleucine + 0.189029 Potassium + 0.436303 L-Leucine + 0.332324 L-Lysine + 0.148832 L-Methionine + 0.00840103 Magnesium + 0.000215957 5,10-Methylenetetrahydrofolate + 0.000669178 Mn2+ + 9.68419e-05 Menaquinol 8 + 0.00177318 NAD+ + 0.000432883 NADP+ + 0.179414 L-Phenylalanine + 0.214074 L-Proline + 0.000215957 Pyridoxal 5'-phosphate + 0.000215957 Riboflavin + 0.208977 L-Serine + 0.004201 Sulfate + 0.000215957 5,6,7,8-Tetrahydrofolate + 0.000215957 Thiamine diphosphate + 0.245675 L-Threonine + 0.0550478 L-Tryptophan + 0.133541 L-Tyrosine + 0.0968419 Undecaprenyl-diphospho-N-acetylmuramoyl-(N-acetylglucosamine)-L-ala-D-glu-meso-2,6-diaminopimeloyl-D-ala-D-ala + 0.139553 UTP + 0.409798 L-Valine + 0.000330231 Zinc => 52.2462 ADP + 52.2462 H+ + 52.242 Phosphate + 0.749462 Diphosphate | cytosol | - | - | -
GTHPe_1: Glutathione peroxidase | Oxidized glutathione + 2 H2O <=> 2 Reduced glutathione + Hydrogen peroxide | extracellular space | - | WP_027706325.1 | -
PGM_1: Phosphoglycerate mutase | 3-Phospho-D-glycerate <=> D-Glycerate 2-phosphate | cytosol | 5.4.2.12 | WP_038279435.1 | -
PPTHpp: Phosphonate hydrogenase (periplasm) | H2O + Phosphonate => H2 + Phosphate | periplasm | - | WP_084261809.1 | -
SDPTAi: Succinyldiaminopimelate transaminase | L-Glutamate + N-Succinyl-2-L-amino-6-oxoheptanedioate => 2-Oxoglutarate + N-Succinyl-LL-2,6-diaminoheptanedioate | cytosol | 2.6.1.17 | WP_027704966.1 | -